Dimethylallyl diphosphate biosynthesis in Flavobacterium rivuli WB 3.3-2 = DSM 21788

Class: Isoprenoid biosynthesis. Proteins placed by automatic annotation (unreviewed entries).

Other members. Genes: Q765_20755 (A0A0A2LW65)
